Organism: Motacilla alba. Proteins placed by automatic annotation (unreviewed entries).

Sub-pathway: succinyl-CoA from propanoyl-CoA
Step 1 of 3: propionyl-CoA carboxylase (EC 6.4.1.3). Genes: Pcca (MOTALB_R01390, A0A7K5CAA6)
  propanoyl-CoA + hydrogencarbonate + ATP = (S)-methylmalonyl-CoA + ADP + phosphate + H(+) [RHEA:23720]
  butanoyl-CoA + hydrogencarbonate + ATP = (2S)-ethylmalonyl-CoA + ADP + phosphate + H(+) [RHEA:59520]

Pathway: propanoyl-CoA degradation (metabolic intermediate metabolism) in Motacilla alba.
